Carbohydrate metabolism > sucrose metabolism > degradation > invertase activities > acid beta-fructofuranosidase (VIN)
Magnolia biondii, MapMan bin assignment (PLAZA 5.0)

Identifier: 3.1.4.1.2
Parent bin: Carbohydrate metabolism > sucrose metabolism > degradation > invertase activities

Genes assigned to this bin (2):
- MBI04_g11430_MAGBIO
- MBI04_g36066_MAGBIO
